Chlorophyll biosynthesis in Sphingomonas yantingensis

Class: Porphyrin-containing compound metabolism. Proteins placed by automatic annotation (unreviewed entries).

Member: magnesium-protoporphyrin IX monomethyl ester (oxidative) cyclase (EC 1.14.13.81). Genes: acsF (FHR19_000947, A0A7W9ANC8)
  Mg-protoporphyrin IX 13-monomethyl ester + 3 NADPH + 3 O2 + 2 H(+) = 3,8-divinyl protochlorophyllide a + 3 NADP(+) + 5 H2O [RHEA:33235]
Member: 3,8-divinyl protochlorophyllide a 8-vinyl-reductase (NADPH) (EC 1.3.1.75). Genes: FHR19_002605 (A0A7W9EIK8)
  protochlorophyllide a + NADP(+) = 3,8-divinyl protochlorophyllide a + NADPH + H(+) [RHEA:48884]
